1389713.6 (emmamglass/ProbioticsAndWomensHealth): Citrate cycle (TCA cycle)
Organism: Mycobacterium paragordonae
13 reactions and 25 genes.
The model file names no subsystems; reactions are grouped by the subsystem or pathway that their identifiers have in BiGG, VMH, KEGG or MetaCyc, so a group may be only a fragment of its pathway.
Gene identifiers with a prefix, such as mmal:CKJ54_19900, appear to be sequence matches in KEGG and can belong to other species.

1. Complex_II, EC 1.3.5.1
   Q + Succinate <-> Fumarate + QH2  (cytosol)
   Genes: mmal:CKJ54_19900 or mnv:MNVI_20070 or ecas:ECBG_03052 or mkn:MKAN_16810 or mtf:TBFG_13347 or caba:SBC2_75270 or csep:CP523_07095 or mtu:Rv3319 or lpl:lp_3491 or mpa:MAP_3442

2. Fumarate Hydratase, EC 4.2.1.2
   L-Malate <-> H2O + Fumarate  (cytosol)
   Genes: mmal:CKJ54_05485

3. Succinate Thiokinase, EC 6.2.1.5
   ATP + CoA + Succinate <-> ADP + Phosphate + Succinyl-CoA  (cytosol)
   Genes: mphl:MPHLCCUG_00936 or mdx:BTO20_28950

4. 2-oxoacid dehydrogenase family protein, EC 2.3.1.61
   Succinyl-CoA + Dihydrolipoamide-E <-> S-Succinyldihydrolipoamide-E + CoA  (cytosol)
   Genes: mia:OCU_22430 or cmu:TC_0325

5. 2-oxoglutarate dehydrogenase E1 component, putative / oxoglutarate decarboxylase, putative / alpha-ketoglutaric dehydrogenase, putative, EC 1.2.4.2
   3-Carboxy-1-hydroxypropyl-ThPP + Enzyme N6-(lipoyl)lysine <-> TPP + S-Succinyldihydrolipoamide-E  (cytosol)
   Genes: cdi:DIP1002

6. 2-Oxoglutarate Dehydrogenase E1 Component, Putative / Oxoglutarate Decarboxylase, Putative / Alpha-Ketoglutaric Dehydrogenase, Putative, EC 1.2.4.2
   2-Oxoglutarate + TPP + H+ -> 3-Carboxy-1-hydroxypropyl-ThPP + CO2  (cytosol)
   Genes: cdi:DIP1002

7. Pyruvic Carboxylase, EC 6.4.1.1
   ATP + Pyruvate + H2CO3 -> ADP + Phosphate + Oxaloacetate + H+  (cytosol)
   Genes: mkn:MKAN_23730 or mir:OCQ_02980

8. Citrate Synthase, EC 2.3.3.1, 2.3.3.16, 2.3.3.3
   H2O + Acetyl-CoA + Oxaloacetate -> CoA + H+ + Citrate  (cytosol)
   Genes: mfj:MFLOJ_44630 or mav:MAV_0344 or mmi:MMAR_4643

9. Aconitate Hydratase, EC 4.2.1.3, 4.2.1.4
   Citrate <-> H2O + cis-Aconitate  (cytosol)
   Genes: hyf:DTO96_101282 or mvq:MYVA_2642

10. Aconitate Hydratase, Cytoplasmic, Putative / Citrate Hydro-Lyase/Aconitase, Putative, EC 4.2.1.3
   cis-Aconitate + H2O <-> Isocitrate  (cytosol)
   Genes: hyf:DTO96_101282 or mvq:MYVA_2642

11. Isocitrate:Nadp+ Oxidoreductase, EC 1.1.1.42
   NADP + Isocitrate <-> NADPH + H+ + Oxalosuccinate  (cytosol)
   Genes: mkn:MKAN_15310

12. IDH (ambiguous), EC 1.1.1.42, 4.1.1.-
   Oxalosuccinate + H+ -> CO2 + 2-Oxoglutarate  (cytosol)
   Genes: mkn:MKAN_15310

13. Malate Dehydrogenase (Nad), EC 1.1.1.299, 1.1.1.37
   NAD + L-Malate <-> NADH + Oxaloacetate + H+  (cytosol)
   Genes: mmal:CKJ54_06275